Pathway: DNA replication - Mesorhizobium australicum
KEGG pathway mam03030
Organism: Mesorhizobium australicum (Prokaryotes > Bacteria > Alphaproteobacteria > Mesorhizobium)
Projected from a reference pathway through KEGG orthologs, so not all of it need apply to this organism.
Only part of this genome's gene assignments is listed here.
Class: Genetic Information Processing > Replication and repair

A complex network of interacting proteins and enzymes is required for DNA replication. Generally, DNA replication follows a multistep enzymatic pathway. At the DNA replication fork, a DNA helicase (DnaB or MCM complex) precedes the DNA synthetic machinery and unwinds the duplex parental DNA in cooperation with the SSB or RPA. On the leading strand, replication occurs continuously in a 5 to 3 direction, whereas on the lagging strand, DNA replication occurs discontinuously by synthesis and joining of short Okazaki fragments. In prokaryotes, the leading strand replication apparatus consists of a DNA polymerase (pol III core), a sliding clamp (beta), and a clamp loader (gamma delta complex). The DNA primase (DnaG) is needed to form RNA primers. Normally, during replication of the lagging-strand DNA template, an RNA primer is removed either by an RNase H or by the 5 to 3 exonuclease activity of DNA pol I, and the DNA ligase joins the Okazaki fragments. In eukaryotes, three DNA polymerases (alpha, delta, and epsilon) have been identified. DNA primase forms a permanent complex with DNA polymerase alpha. PCNA and RFC function as a clamp and a clamp loader. FEN 1 and RNase H1 remove the RNA from the Okazaki fragments and DNA ligase I joins the DNA.

Genes:
- Mesau_03431: DNA ligase, NAD-dependent [K01972; EC 6.5.1.2]
- Mesau_04816: replicative DNA helicase [K02314; EC 5.6.2.3]
- Mesau_02336: DNA primase, catalytic core [K02316; EC 2.7.7.101]
- Mesau_01773: DNA polymerase I [K02335; EC 2.7.7.7]
- Mesau_03846: DNA-directed DNA polymerase III PolC [K02337; EC 2.7.7.7]
- Mesau_00002: DNA polymerase III, beta subunit [K02338; EC 2.7.7.7]
- Mesau_04792: DNA polymerase III, chi subunit [K02339; EC 2.7.7.7]
- Mesau_00861: DNA polymerase III, delta subunit [K02340; EC 2.7.7.7]
- Mesau_04146: DNA polymerase III, delta'' subunit [K02341; EC 2.7.7.7]
- Mesau_00847: DNA polymerase III, epsilon subunit [K02342; EC 2.7.7.7]
- Mesau_00060: DNA polymerase III, subunit gamma\/tau [K02343; EC 2.7.7.7]
- Mesau_05102: ribonuclease HI [K03469; EC 3.1.26.4]
- Mesau_05169: ribonuclease HII [K03470; EC 3.1.26.4]
